Organism: Cepphus grylle. Proteins placed by automatic annotation (unreviewed entries).

Sub-pathway: kynurenate from L-kynurenine
Step 1 of 2: kynurenine--oxoglutarate transaminase (EC 2.6.1.7); cysteine-S-conjugate beta-lyase (EC 4.4.1.13); kynurenine--glyoxylate transaminase (EC 2.6.1.63). Genes: Kyat3 (CEPGRY_R03217, A0A7L3REY0)
  L-kynurenine + 2-oxoglutarate = kynurenate + L-glutamate + H2O [RHEA:65560]
  an S-substituted L-cysteine + H2O = a thiol + pyruvate + NH4(+) [RHEA:18121]
  L-kynurenine + glyoxylate = kynurenate + glycine + H2O [RHEA:65896]
  3-hydroxy-L-kynurenine + glyoxylate = xanthurenate + glycine + H2O [RHEA:65900]

Pathway: L-kynurenine degradation (amino-acid degradation) in Cepphus grylle.
